Cadherin signaling - Microcaecilia unicolor
KEGG pathway muo04519
Organism: Microcaecilia unicolor (Eukaryotes > Animals > Amphibians > Gymnophiona)
Derived from the reference map by orthology, which does not show that the pathway is active here.

Interactions and regulation (reference wiring, genes placed by orthology)
Key: -> activation, -| inhibition, => induced expression, =| repressed expression, --- binding, -+- dissociation, ..> indirect effect, -/- lost interaction, ... state change.
the complex of WASF1 + ABI2 + BRK1 + NCKAP1L/NCKAP1 + CYFIP2/115468266 [CYFIP] -> ARPC5 group (ARPC5, ARPC5L, ARPC4, ARPC3, ARPC1A, ARPC1B, ACTR3B, ACTR3, ACTR2, ARPC2, 115470433 [ACTR3], 115480186 [ACTR2])
ARPC5 group -> ACTG1 group (ACTG1, ACTB, 115475893 [ACTB_G1], 115476971 [ACTB_G1], 115476972 [ACTB_G1], 115476973 [ACTB_G1], 115476974 [ACTB_G1], 115476975 [ACTB_G1], 115477271 [ACTB_G1])
WNT16 group (WNT16, WNT4, WNT1, WNT2, WNT2B, WNT3A, WNT3, WNT5A, WNT5B, WNT6, WNT7A, WNT7B, WNT10B, WNT10A, WNT11, WNT9A, WNT9B, 115458051 [WNT4], 115463598 [WNT7], 115474174 [WNT11]) -> the complex of LRP6 + FZD9 group (FZD9, FZD10, FZD2, FZD8, FZD5, FZD3, FZD1, FZD7, FZD4, FZD6, 115459635 [FZD2])
the complex of LRP6 + FZD9 group -> DVL2/DVL3/DVL1
DVL2/DVL3/DVL1 -| the complex of GSK3B + AXIN1/AXIN2
CDH2 group (CDH2, CDH4, CDH5, CDH7, CDH11, CDH15, CDH16, CDH17, CDH20, CDH19, CDH23, CDH22, CDH1, 115478355 [CDH10], 115472878 [CDH12], 115472887 [CDH12], 115471367 [CDH13], 115471370 [CDH15], 115472864 [CDH18], 115470979 [CDH1]) -+- CTNND1/CTNND2; CTNNB1
CTNND1/CTNND2 -> VAV1/VAV3/VAV2
CTNND1/CTNND2 -| RHOA/RHOC/115463466 [RHOA]
VAV1/VAV3/VAV2 -> CDC42; RAC1/RAC2
RHOA/RHOC/115463466 [RHOA] -> ROCK1/ROCK2
ROCK1/ROCK2 -> CHUK/IKBKB/IKBKG (indirect effect)
CHUK/IKBKB/IKBKG phosphorylates NFKBIA
NFKBIA -+- the complex of NFKB1 + RELA
CTNNB1 -> CTNNB1 (indirect effect)
CTNNB1 -+- CTNNA2/CTNNA3/CTNNA1
CTNNB1 -> the complex of LEF1 group (LEF1, TCF7, TCF7L2, TCF7L1) + EP300/CREBBP
CTNNA2/CTNNA3/CTNNA1 -| CHUK/IKBKB/IKBKG
GSK3B -| CTNNB1 (phosphorylation)
the complex of 115475451 [PCDHA] + 115476835 [PCDHB]/115476836 [PCDHB] -| PTK2B; PTK2
PTK2B -| RAC1/RAC2
PTK2B -| GSK3B (phosphorylation)
RAC1/RAC2 -> WASF1
AXIN1/AXIN2 -> the complex of GSK3B + CSNK1A1
PPP1R1B -| PPP1CA/PPP1CB/PPP1CC
CDH2 group --- CTNNB1; JUP; CTNND1/CTNND2
CDH2 group -> EGFR/ERBB2/115479211 [EGFR]; FGFR1; MET; FLT4/KDR; IGF1R; PDGFRA/PDGFRB/115459682 [PDGFRB]
CTNND1/CTNND2 -> ARHGAP35
ARHGAP35 -| RHOA/RHOC/115463466 [RHOA]
JUP --- CTNNA2/CTNNA3/CTNNA1
CTNNA2/CTNNA3/CTNNA1 --- AJUBA/LIMD1/WTIP; ACTG1 group; FMN1 group (FMN1, AFDN, LIMA1, TJP1, VCL, ACTN1, ACTN4, 115459704 [ACTN1_4])
CTNNA2/CTNNA3/CTNNA1 -> the complex of WWC1 + NF2/115456574 [NF2]
AJUBA/LIMD1/WTIP -> the complex of TEAD2 group (TEAD2, TEAD1, TEAD4, TEAD3) + YAP1/WWTR1 (indirect effect)
AJUBA/LIMD1/WTIP -| the complex of LATS1/LATS2 + MOB1B/MOB1A
the complex of LATS1/LATS2 + MOB1B/MOB1A -| the complex of TEAD2 group + YAP1/WWTR1 (phosphorylation)
FMN1 group --- ACTG1 group
CTNNB1 --- CTNNA2/CTNNA3/CTNNA1
WWC1 -> the complex of LATS1/LATS2 + MOB1B/MOB1A
NF2/115456574 [NF2] -> the complex of SAV1 + STK3
the complex of SAV1 + STK3 -> LATS1/LATS2 (phosphorylation)
PCDH9 group (PCDH9, PCDH20, PCDH11X, PCDH1, 115461459 [PCDHD1]) -| PPP1CA/PPP1CB/PPP1CC; CTNNB1
PCDH18 group (PCDH18, PCDH8, PCDH19, 115476827 [PCDH12_17_18], 115476832 [PCDH12_17_18], 115476833 [PCDH12_17_18]) -> the complex of GSK3B + CSNK1A1 (indirect effect)
PCDH8 group (PCDH18, PCDH8, 115476827 [PCDH12_17_18], 115476832 [PCDH12_17_18], 115476833 [PCDH12_17_18]) -> TAOK1/TAOK2/TAOK3
PCDH8 group --- CDH2/CDH11
TAOK1/TAOK2/TAOK3 -> MAP2K3 (phosphorylation)
MAP2K3 -> MAPK12 group (MAPK12, MAPK13, MAPK14, 115479166 [P38]) (phosphorylation)
MAPK12 group -> the complex of CDH2 + PCDH8 group + TAOK1/TAOK2/TAOK3
EGFR/ERBB2/115479211 [EGFR] -> RRAS group (RRAS, RRAS2, HRAS, KRAS, NRAS, 115474038 [MRAS], 115474773 [MRAS], 115466597 [KRAS]) (indirect effect)
RRAS group -> RAF1
RAF1 -> MAP2K1/MAP2K2 (phosphorylation)
MAP2K1/MAP2K2 -> MAPK3/MAPK1 (phosphorylation)
PCDH8 group --- CDH2; the complex of WASF1 + ABI2 + BRK1 + NCKAP1L/NCKAP1 + CYFIP2/115468266 [CYFIP]
the complex of WASF1 + ABI2 + BRK1 + NCKAP1L/NCKAP1 + CYFIP2/115468266 [CYFIP] -> ARPC5 group
ACTG1 group -> CDH2; GABRA4 group (GABRA4, GABRA2, GABRA3, GABRB1, GABRB2, GABRD, GABRG1, GABRG2, 115465237 [GABRR], 115476824 [GABRA], 115474893 [GABRE], 115474265 [GABRQ]) (indirect effect)
PCDH18 group --- GABRA4 group; the complex of WASF1 + ABI2 + BRK1 + NCKAP1L/NCKAP1 + CYFIP2/115468266 [CYFIP]
ERBIN -| 115469959 [SHOC2]
115469959 [SHOC2] -> RRAS group
PKP1 -| the complex of YWHAQ group (YWHAQ, YWHAB, YWHAZ, YWHAE, YWHAG) + YAP1/WWTR1
PKP2 -> YAP1/WWTR1 (indirect effect)
PCDH15 --- CDH23
CDH23 --- USH1C/USH1G
USH1C/USH1G --- MYO1E group (MYO1E, MYO1A, MYO1G, MYO1B, MYO1H, MYO1D, MYO1C, MYO7A, 115457659 [MYO1], 115480543 [MYO1])
CDH23 --- PCDH15
PCDH15 --- the complex of LHFPL2 group (LHFPL2, LHFPL6, LHFPL4, LHFPL3, LHFPL5, 115462388 [LHFPL], 115474842 [LHFPL], 115474854 [LHFPL]) + 115460040 [TMIE] + TMC1 group (TMC1, TMC3, TMC4, TMC6, TMC8, TMC5, TMC7, 115472349 [TMC], 115472425 [TMC]) + CIB2
WNT16 group -> the complex of LRP6 + FZD9 group
the complex of LRP6 + FZD9 group -> CTNNB1 (indirect effect)
CTNNB1 -> the complex of LEF1 group + EP300/CREBBP
DSG4/DSG2 --- the complex of PKP3/PKP1/PKP2 + DSP + JUP
DSG4/DSG2 -> GJA1; SCN3B group (SCN3B, SCN1B, SCN2B, SCN4B, 115466700 [SCN5A]) (indirect effect)
the complex of PKP3/PKP1/PKP2 + DSP + JUP --- DES group (DES, VIM, 115481329 [KRT1], 115481331 [KRT1], 115481529 [KRT1], 115458733 [VIM])
JUP -| CTNNB1
CELSR3/CELSR2/CELSR1 --- CELSR3/CELSR2/CELSR1
FAT1/FAT3/FAT2 --- ATN1/RERE; ABI2 group (ABI2, NCKAP1L, NCKAP1, CYFIP2, BRK1, WASF1, 115468266 [CYFIP]); EVL/ENAH/VASP
WNT5A group (WNT5A, WNT5B, WNT11, 115474174 [WNT11]) -> the complex of CELSR3/CELSR2/CELSR1 + FZD9 group
the complex of CELSR3/CELSR2/CELSR1 + FZD9 group -> the complex of DVL2/DVL3/DVL1 + ANKRD6
the complex of DVL2/DVL3/DVL1 + ANKRD6 -> DAAM2/DAAM1
the complex of DVL2/DVL3/DVL1 + ANKRD6 -> RAC1/RAC2 (indirect effect)
DAAM2/DAAM1 -+- RHOA/RHOC/115463466 [RHOA]
RHOA/RHOC/115463466 [RHOA] -> MAPK10/MAPK8/MAPK9 (indirect effect)
RAC1/RAC2 -> MAPK10/MAPK8/MAPK9 (indirect effect)

Genes
WNT2 (115479088): wingless-type MMTV integration site family, member 2 [K00182]
WNT2B (115482162): wingless-type MMTV integration site family, member 2 [K00182]
WNT3A (115466192): wingless-type MMTV integration site family, member 3 [K00312]
WNT3 (115481396): wingless-type MMTV integration site family, member 3 [K00312]
115458051: wingless-type MMTV integration site family, member 4 [K00408]
WNT4 (115482630): wingless-type MMTV integration site family, member 4 [K00408]
WNT5A (115472831): wingless-type MMTV integration site family, member 5 [K00444]
WNT5B (115478251): wingless-type MMTV integration site family, member 5 [K00444]
WNT6 (115474050): wingless-type MMTV integration site family, member 6 [K00445]
115463598: wingless-type MMTV integration site family, member 7 [K00572]
WNT7A (115473014): wingless-type MMTV integration site family, member 7 [K00572]
WNT7B (115477242): wingless-type MMTV integration site family, member 7 [K00572]
WNT9A (115466184): wingless-type MMTV integration site family, member 9 [K01064]
WNT9B (115481395): wingless-type MMTV integration site family, member 9 [K01064]
WNT10B (115465936): wingless-type MMTV integration site family, member 10 [K01357]
WNT10A (115474015): wingless-type MMTV integration site family, member 10 [K01357]
WNT11 (115467838): wingless-type MMTV integration site family, member 11 [K01384]
115474174: wingless-type MMTV integration site family, member 11 [K01384]
WNT16 (115479252): wingless-type MMTV integration site family, member 16 [K01558]
CTNNB1 (115474034): catenin beta 1 [K02105]
AXIN1 (115476252): axin 1 [K02157]
115459635: LOW QUALITY PROTEIN: frizzled-2-like [K02235]
FZD2 (115482208): frizzled-2 [K02235]
FZD3 (115467038): frizzled-3 [K02329]
DVL2 (115457770): segment polarity protein dishevelled [K02353]
DVL3 (115478711): segment polarity protein dishevelled [K02353]
DVL1 (115482477): segment polarity protein dishevelled [K02353]
FZD4 (115468439): frizzled-4 isoform X1 [K02354]
FZD8 (115467192): frizzled-8 [K02375]
FZD5 (115474559): frizzled-5 [K02375]
FZD6 (115479573): frizzled-6 [K02376]
FZD1 (115468429): frizzled-1 [K02432]
FZD7 (115474775): frizzled-7 [K02432]
NFKB1 (115461149): nuclear factor NF-kappa-B p105 subunit [K02580]
TCF7 (115475827): transcription factor 7 [K02620]
HRAS (115469027): GTPase HRas [K02833]
FZD9 (115456606): frizzled-9 [K02842]
FZD10 (115480358): frizzled-10 [K02842]
LRP6 (115477321): low density lipoprotein receptor-related protein 5/6 [K03068]
GSK3B (115470652): LOW QUALITY PROTEIN: glycogen synthase kinase-3 beta [K03083; EC 2.7.11.26]
WNT1 (115464883): wingless-type MMTV integration site family, member 1 [K03209]
EGFR (115470537): epidermal growth factor receptor isoform X1 [K04361; EC 2.7.10.1]
115479211: epidermal growth factor receptor-like [K04361; EC 2.7.10.1]
FGFR1 (115469362): fibroblast growth factor receptor 1 isoform X1 [K04362; EC 2.7.10.1]
PDGFRA (115461528): platelet-derived growth factor receptor alpha [K04363; EC 2.7.10.1]
RAF1 (115471604): RAF proto-oncogene serine/threonine-protein kinase isoform X1 [K04366; EC 2.7.11.1]
MAP2K1 (115459940): LOW QUALITY PROTEIN: dual specificity mitogen-activated protein kinase kinase 1 [K04368; EC 2.7.12.2]
MAP2K2 (115480590): dual specificity mitogen-activated protein kinase kinase 2 [K04369; EC 2.7.12.2]
MAPK3 (115474556): mitogen-activated protein kinase 3 [K04371; EC 2.7.11.24]
MAPK1 (115479404): mitogen-activated protein kinase 1 [K04371; EC 2.7.11.24]
AXIN2 (115473476): axin 2 [K04385]
RAC1 (115475735): Ras-related C3 botulinum toxin substrate 1 [K04392]
CDC42 (115482375): cell division control protein 42 [K04393]
STK3 (115479305): serine/threonine kinase 3 [K04412]
TAOK1 (115456568): serine/threonine-protein kinase TAO1 isoform X1 [K04429; EC 2.7.11.1]
TAOK2 (115473723): serine/threonine-protein kinase TAO2 isoform X1 [K04429; EC 2.7.11.1]
TAOK3 (115481102): serine/threonine-protein kinase TAO3 isoform X1 [K04429; EC 2.7.11.1]
MAP2K3 (115475373): dual specificity mitogen-activated protein kinase kinase 3 isoform X1 [K04432; EC 2.7.12.2]
MAPK10 (115461062): mitogen-activated protein kinase 10 isoform X1 [K04440; EC 2.7.11.24]
MAPK8 (115470198): mitogen-activated protein kinase 8 isoform X1 [K04440; EC 2.7.11.24]
MAPK9 (115476478): LOW QUALITY PROTEIN: mitogen-activated protein kinase 9 [K04440; EC 2.7.11.24]
MAPK12 (115478480): mitogen-activated protein kinase 12 [K04441; EC 2.7.11.24]
115479166: mitogen-activated protein kinase 11-like [K04441; EC 2.7.11.24]
MAPK13 (115481476): mitogen-activated protein kinase 13 isoform X1 [K04441; EC 2.7.11.24]
MAPK14 (115482156): mitogen-activated protein kinase 14 isoform X1 [K04441; EC 2.7.11.24]
CHUK (115470218): LOW QUALITY PROTEIN: inhibitor of nuclear factor kappa-B kinase subunit alpha [K04467; EC 2.7.11.10]
TCF7L1 (115469279): transcription factor 7-like 1 [K04490]
TCF7L2 (115469932): transcription factor 7-like 2 [K04491]
LEF1 (115461172): lymphoid enhancer-binding factor 1 [K04492]
EP300 (115470105): LOW QUALITY PROTEIN: histone acetyltransferase p300 [K04498; EC 2.3.1.48]
CREBBP (115475663): CREB-binding protein [K04498; EC 2.3.1.48]
PSEN1 (115477778): presenilin 1 [K04505; EC 3.4.23.-]
PRICKLE3 (115463594): prickle [K04511]
PRICKLE2 (115472127): prickle [K04511]
PRICKLE1 (115478728): prickle [K04511]
DAAM2 (115465349): dishevelled associated activator of morphogenesis [K04512]
DAAM1 (115477456): dishevelled associated activator of morphogenesis [K04512]
115463466: Ras homolog gene family, member A [K04513]
RHOA (115471681): Ras homolog gene family, member A [K04513]
RHOC (115481361): Ras homolog gene family, member A [K04513]
ROCK1 (115476492): rho-associated protein kinase 1 isoform X1 [K04514; EC 2.7.11.39]
115465463: presenilin 2 [K04522; EC 3.4.23.-]
CELSR1 (115479330): LOW QUALITY PROTEIN: cadherin EGF LAG seven-pass G-type receptor 1 [K04600]
CELSR2 (115482262): cadherin EGF LAG seven-pass G-type receptor 2 [K04601]
CELSR3 (115472470): cadherin EGF LAG seven-pass G-type receptor 3 [K04602]
NFKBIA (115477680): NF-kappa-B inhibitor alpha [K04734]
RELA (115480195): LOW QUALITY PROTEIN: transcription factor p65 [K04735]
115466700: voltage-gated sodium channel type V alpha [K04838]
SCN1B (115476150): voltage-gated sodium channel type I beta [K04845]
SCN2B (115481327): voltage-gated sodium channel type II beta [K04846]
SCN3B (115481880): voltage-gated sodium channel type III beta [K04847]
SCN4B (115481807): voltage-gated sodium channel type IV beta [K04848]
ERBB2 (115482293): receptor tyrosine-protein kinase erbB-2 [K05083; EC 2.7.10.1]
IGF1R (115459902): insulin-like growth factor 1 receptor [K05087; EC 2.7.10.1]
115459682: LOW QUALITY PROTEIN: platelet-derived growth factor receptor beta-like [K05089; EC 2.7.10.1]
PDGFRB (115475707): platelet-derived growth factor receptor beta [K05089; EC 2.7.10.1]
FLT4 (115476513): LOW QUALITY PROTEIN: vascular endothelial growth factor receptor 3 [K05097; EC 2.7.10.1]
KDR (115461531): vascular endothelial growth factor receptor 2 [K05098; EC 2.7.10.1]
MET (115478704): hepatocyte growth factor receptor [K05099; EC 2.7.10.1]
RYK (115479328): tyrosine-protein kinase RYK isoform X1 [K05128; EC 2.7.10.1]
GABRA4 (115461501): gamma-aminobutyric acid receptor subunit alpha [K05175]
GABRA2 (115462183): gamma-aminobutyric acid receptor subunit alpha [K05175]
GABRA3 (115474999): gamma-aminobutyric acid receptor subunit alpha [K05175]
115476824: gamma-aminobutyric acid receptor subunit alpha [K05175]
GABRB1 (115461503): gamma-aminobutyric acid receptor subunit beta [K05181]
GABRB2 (115475858): gamma-aminobutyric acid receptor subunit beta [K05181]
GABRD (115456545): gamma-aminobutyric acid receptor subunit delta [K05184]
115474893: gamma-aminobutyric acid receptor subunit epsilon [K05185]
GABRG1 (115462637): gamma-aminobutyric acid receptor subunit gamma [K05186]
GABRG2 (115476823): gamma-aminobutyric acid receptor subunit gamma [K05186]
115465237: gamma-aminobutyric acid receptor subunit rho [K05190]
115474265: gamma-aminobutyric acid receptor subunit theta [K05192]
ATN1 (115456949): atrophin-1 (dentatorubral-pallidoluysian atrophy protein) [K05626]
RERE (115456851): arginine-glutamic acid dipeptide repeats protein [K05628]
115470979: cadherin 1, type 1, E-cadherin [K05689]
CDH1 (115470982): cadherin 1, type 1, E-cadherin [K05689]
CTNND1 (115456785): catenin (cadherin-associated protein), delta 1 [K05690]
CTNNA2 (115461294): catenin alpha [K05691]
CTNNA3 (115471266): catenin alpha [K05691]
CTNNA1 (115476322): catenin alpha [K05691]
ACTG1 (115473528): actin, cytoplasmic 2 [K05692]
115475893: actin-85C-like [K05692]
ACTB (115476970): actin, cytoplasmic 1 [K05692]
115476971: actin, cytoplasmic 1-like isoform X1 [K05692]
115476972: actin, cytoplasmic 1-like [K05692]
115476973: actin, cytoplasmic 1-like [K05692]
115476974: actin-like [K05692]
115476975: actin, cytoplasmic 1-like [K05692]
115477271: actin, cytoplasmic 1-like [K05692]
115459704: actinin alpha 1/4 [K05699]
ACTN1 (115477141): actinin alpha 1/4 [K05699]
ACTN4 (115479992): actinin alpha 1/4 [K05699]
VCL (115470220): vinculin [K05700]
TJP1 (115461652): tight junction protein 1 [K05701]
AFDN (115465455): afadin [K05702]
PTK2 (115480731): LOW QUALITY PROTEIN: focal adhesion kinase 1 [K05725; EC 2.7.10.2]
VAV1 (115465964): guanine nucleotide exchange factor VAV [K05730]
VAV3 (115472131): guanine nucleotide exchange factor VAV [K05730]
VAV2 (115473060): guanine nucleotide exchange factor VAV [K05730]
ARHGAP35 (115480997): glucocorticoid receptor DNA-binding factor 1 [K05732]
ENAH (115465309): enabled [K05746]
115468266: cytoplasmic FMR1 interacting protein [K05749]
CYFIP2 (115475618): cytoplasmic FMR1 interacting protein [K05749]
NCKAP1L (115466791): NCK-associated protein 1 [K05750]
NCKAP1 (115473883): NCK-associated protein 1 [K05750]
ABI2 (115473995): abl interactor 2 [K05751]
BRK1 (115472793): chromosome 3 open reading frame 10 [K05752]
WASF1 (115467330): WAS protein family, member 1 [K05753]
ARPC5 (115472015): actin related protein 2/3 complex, subunit 5 [K05754]
ARPC5L (115472894): actin related protein 2/3 complex, subunit 5 [K05754]
ARPC4 (115471677): actin related protein 2/3 complex, subunit 4 [K05755]
ARPC3 (115480623): actin related protein 2/3 complex, subunit 3 [K05756]
ARPC1A (115475371): actin related protein 2/3 complex, subunit 1A/1B [K05757]
ARPC1B (115475372): actin related protein 2/3 complex, subunit 1A/1B [K05757]
ARPC2 (115474340): actin related protein 2/3 complex, subunit 2 [K05758]
PTK2B (115467030): protein-tyrosine kinase 2-beta isoform X1 [K05871; EC 2.7.10.2]
PALS1 (115477312): MAGUK p55 subfamily member 5 [K06091]
MPDZ (115463612): multiple PDZ domain protein [K06095]
AMOTL1 (115468469): angiomotin like [K06104]
AMOTL2 (115479347): angiomotin like [K06104]
115467935: presenilin enhancer 2 [K06170]
PSENEN (115475910): presenilin enhancer 2 [K06170]
NCSTN (115457830): nicastrin [K06171]
PPP1CA (115456544): LOW QUALITY PROTEIN: serine/threonine-protein phosphatase PP1-alpha catalytic subunit [K06269; EC 3.1.3.16]
PPP1CB (115465706): serine/threonine-protein phosphatase PP1-beta catalytic subunit [K06269; EC 3.1.3.16]
PPP1CC (115480112): serine/threonine-protein phosphatase PP1-gamma catalytic subunit [K06269; EC 3.1.3.16]
VASP (115481038): vasodilator-stimulated phosphoprotein [K06274]
CDH5 (115470883): cadherin 5, type 2, VE-cadherin [K06533]
YWHAE (115456480): 14-3-3 protein epsilon [K06630]
MOB1B (115461078): MOB kinase activator 1 [K06685]
MOB1A (115469292): MOB kinase activator 1 [K06685]
ADAM10 (115458968): disintegrin and metalloproteinase domain-containing protein 10 [K06704; EC 3.4.24.81]
115480953: disintegrin and metalloproteinase domain-containing protein 10-like [K06704; EC 3.4.24.81]
CDH2 (115477097): cadherin 2, type 1, N-cadherin [K06736]
CDH4 (115476880): cadherin 4, type 1, R-cadherin [K06797]
CDH7 (115476294): cadherin 7, type 2 [K06799]
115478355: cadherin 10, type 2, T2-cadherin [K06802]
CDH11 (115470884): cadherin 11, type 2, OB-cadherin [K06803]
115472878: LOW QUALITY PROTEIN: cadherin-12-like [K06804]
115472887: cadherin-12-like [K06804]
115472864: cadherin 18, type 2 [K06805]
CDH19 (115476302): cadherin 19, type 2 [K06806]
CDH20 (115460147): cadherin 20, type 2 [K06807]
115471367: cadherin 13, H-cadherin [K06808]
CDH15 (115470955): cadherin 15, M-cadherin [K06809]
115471370: cadherin 15, M-cadherin [K06809]
CDH16 (115470868): cadherin 16, KSP-cadherin [K06810]
CDH17 (115478967): cadherin 17, LI cadherin [K06811]
CDH22 (115476437): cadherin 22 [K06812]
CDH23 (115471289): cadherin-23 [K06813]
IKBKB (115469431): inhibitor of nuclear factor kappa-B kinase subunit beta isoform X1 [K07209; EC 2.7.11.10]
IKBKG (115463580): inhibitor of nuclear factor kappa-B kinase subunit gamma [K07210]
GJA1 (115466961): gap junction alpha-1 protein [K07372]
DSG2 (115477149): desmoglein 2 [K07597]
DSG4 (115477140): desmoglein 4 [K07599]
115481329: keratin, type I cytoskeletal 47 kDa-like isoform X1 [K07604]
115481331: keratin, type I cytoskeletal 47 kDa-like isoform X1 [K07604]
115481529: keratin, type I cytoskeletal 47 kDa-like isoform X1 [K07604]
115458733: vimentin [K07606]
VIM (115468049): vimentin [K07606]
DES (115473915): desmin [K07610]
115466597: GTPase HRas-like [K07827]
KRAS (115477562): GTPase KRas isoform X1 [K07827]
NRAS (115481569): GTPase NRas [K07828]
RRAS (115465031): ras-related protein R-Ras [K07830]
RRAS2 (115468902): ras-related protein R-Ras2 isoform X1 [K07830]
115474038: ras-related protein M-Ras isoform X1 [K07831]
115474773: ras-related protein M-Ras [K07831]
RAC2 (115474654): Ras-related C3 botulinum toxin substrate 2 [K07860]
LATS1 (115466662): serine/threonine-protein kinase LATS1 isoform X1 [K08791; EC 2.7.11.1]
LATS2 (115468524): serine/threonine-protein kinase LATS2 [K08791; EC 2.7.11.1]
CSNK1A1 (115476171): casein kinase I isoform X1 [K08957; EC 2.7.11.1]
TEAD2 (115466587): transcriptional enhancer factor [K09448]
TEAD1 (115468871): transcriptional enhancer factor [K09448]
TEAD4 (115477516): transcriptional enhancer factor [K09448]
TEAD3 (115481616): transcriptional enhancer factor [K09448]
JUP (115482301): junction plakoglobin [K10056]
115457659: myosin I [K10356]
MYO1E (115458849): myosin I [K10356]
MYO1A (115465861): myosin I [K10356]
MYO1G (115465881): myosin I [K10356]
MYO1B (115473837): myosin I [K10356]
115480543: myosin I [K10356]
MYO1H (115480716): myosin I [K10356]
MYO1D (115481429): myosin I [K10356]
MYO1C (115482356): myosin I [K10356]
MYO7A (115468397): unconventional myosin-VIIa isoform X1 [K10359]
FMN1 (115477366): formin 1 [K10367]
DSP (115473778): desmoplakin [K10381]
PKP1 (115481486): plakophilin 1 [K10387]
PKP2 (115477407): plakophilin 2 [K12642]
ERBIN (115463029): erbb2-interacting protein [K12796]
PPP1R1B (115481750): protein phosphatase 1 regulatory subunit 1B [K15494]
YWHAQ (115467156): LOW QUALITY PROTEIN: 14-3-3 protein theta [K16197]
YWHAB (115475732): 14-3-3 protein beta/alpha [K16197]
YWHAZ (115479454): 14-3-3 protein zeta/delta [K16197]
YWHAG (115482467): 14-3-3 protein gamma [K16198]
115475451: protocadherin alpha [K16493]
115476835: protocadherin beta-1-like [K16494]
115476836: protocadherin beta-1-like [K16494]
115461459: protocadherin delta 1 [K16498]
PCDH9 (115467922): protocadherin delta 1 [K16498]
PCDH20 (115468675): protocadherin delta 1 [K16498]
PCDH11X (115473891): protocadherin delta 1 [K16498]
PCDH1 (115475529): protocadherin delta 1 [K16498]
PCDH18 (115461703): protocadherin-18 isoform X1 [K16499]
PCDH8 (115469619): LOW QUALITY PROTEIN: protocadherin-8 [K16499]
115476827: protocadherin-10-like [K16499]
115476832: protocadherin alpha-8-like [K16499]
115476833: protocadherin alpha-4-like [K16499]
PCDH15 (115471264): LOW QUALITY PROTEIN: protocadherin-15 [K16500]
FAT1 (115461565): protocadherin Fat 1/3 [K16506]
FAT3 (115468448): protocadherin Fat 1/3 [K16506]
FAT2 (115475449): protocadherin Fat 1/3 [K16506]
DCHS1 (115468232): protocadherin-16/23 [K16507]
AJUBA (115458013): LIM domain-containing protein [K16682]
LIMD1 (115470769): LIM domain-containing protein [K16682]
WTIP (115470858): LIM domain-containing protein [K16682]
115456574: merlin [K16684]
NF2 (115480347): merlin [K16684]
WWC1 (115475747): protein KIBRA [K16685]
SAV1 (115477265): scaffold protein salvador [K16686]
YAP1 (115468487): transcriptional coactivator YAP1 [K16687]
WWTR1 (115478410): WW domain-containing transcription regulator protein 1 [K16820]
ACTR2 (115465696): actin-related protein 2 [K17260]
115480186: actin-related protein 2 [K17260]
ROCK2 (115467137): rho-associated protein kinase 2 [K17388; EC 2.7.11.39]
ACTR3B (115466862): actin-related protein 3 [K18584]
115470433: actin-related protein 3 [K18584]
ACTR3 (115474207): actin-related protein 3 [K18584]
115469959: leucine-rich repeat protein SHOC2 [K19613]
ANKRD6 (115467274): ankyrin repeat domain-containing protein 6 [K21435]
USH1C (115468925): harmonin isoform X6 [K21877]
USH1G (115472779): pre-mRNA splicing regulator USH1G [K21878]
TMC1 (115461926): transmembrane channel-like protein 1 [K21988]
TMC3 (115461957): transmembrane channel-like protein 3 [K21988]
TMC4 (115466565): voltage-gated chloride channel TMC4 isoform X1 [K21988]
115472349: transmembrane channel-like protein 2 [K21988]
115472425: LOW QUALITY PROTEIN: transmembrane channel-like protein 2 [K21988]
TMC6 (115473581): transmembrane channel-like protein 6 isoform X1 [K21988]
TMC8 (115473582): transmembrane channel-like protein 8 isoform X1 [K21988]
TMC5 (115475477): transmembrane channel-like protein 5 isoform X1 [K21988]
TMC7 (115476328): transmembrane channel-like protein 7 [K21988]
LIMA1 (115466759): LIM domain and actin-binding protein 1 [K23026]
EVL (115477621): Ena/VASP-like protein [K23487]
CTNND2 (115480743): catenin delta-2 [K23491]
CIB2 (115460618): calcium and integrin-binding family member 2 [K23837]
115462388: LHFPL tetraspan subfamily member 3 protein-like [K23893]
LHFPL2 (115463052): LHFPL tetraspan subfamily member 2 protein [K23893]
LHFPL6 (115468598): LHFPL tetraspan subfamily member 6 protein [K23893]
LHFPL4 (115472471): LHFPL tetraspan subfamily member 4 protein [K23893]
115474842: LHFPL tetraspan subfamily member 1 protein [K23893]
115474854: LHFPL tetraspan subfamily member 1 protein-like [K23893]
LHFPL3 (115478818): LHFPL tetraspan subfamily member 3 protein [K23893]
LHFPL5 (115482146): LHFPL tetraspan subfamily member 5 protein [K23893]
115460040: transmembrane inner ear expressed protein [K23907]
PCDH19 (115474533): protocadherin-19, delta 2 [K28837]
PKP3 (115468986): plakophilin 3 [K28841]
